Phosphatidylglycerol biosynthesis in Claviceps africana

Class: Phospholipid metabolism. Proteins placed by automatic annotation (unreviewed entries).

Sub-pathway: phosphatidylglycerol from CDP-diacylglycerol
Step 1 of 2: CDP-diacylglycerol--glycerol-3-phosphate 1-phosphatidyltransferase (EC 2.7.8.5). Genes: E4U42_001502 (A0A8K0JC15)
  a CDP-1,2-diacyl-sn-glycerol + sn-glycerol 3-phosphate = a 1,2-diacyl-sn-glycero-3-phospho-(1'-sn-glycero-3'-phosphate) + CMP + H(+) [RHEA:12593]
